# Tyrosine metabolism - Malaciobacter pacificus
KEGG pathway apai00350
Organism: Malaciobacter pacificus (Prokaryotes > Bacteria > Campylobacterota > Malaciobacter)
Derived from the reference map by orthology, which does not show that the pathway is active here.
Class: Metabolism > Amino acid metabolism

Reactions:
- L-Tyrosine <=> 3-(4-Hydroxyphenyl)pyruvate. L-Tyrosine + 2-Oxoglutarate <=> 3-(4-Hydroxyphenyl)pyruvate + L-Glutamate (R00734, EC 2.6.1.1, 2.6.1.9). Catalysed by aspartate aminotransferase: aspB (APAC_1629); histidinol-phosphate aminotransferase: hisC (APAC_0255).
